Propanoate metabolism in Enterococcus faecalis KB1
Subsystem of AGORA2 Enterococcus faecalis KB1, a genome-scale metabolic model of Enterococcus faecalis KB1, version 2.01. It holds 4 reactions and 4 genes.

1. Acetoacetyl Coenzyme A:Acetate Coa-Transferase (AACOAT), EC 6.2.1.16
   Acetoacetate + ATP + CoA → Acetoacetyl-CoA + AMP + Diphosphate  (cytosol)
   Genes: Enterococcus_faecalis_KB1__.RAST.CDS.1017 and unknown gene
   Rhea 16120; KEGG R01357; MetaNetX MNXR95136

2. 2-Oxobutanoate formate lyase (OBTFL), EC 2.3.1.54
   2-Oxobutanoate + CoA → Formate + Propanoyl-CoA  (cytosol)
   Genes: Enterococcus_faecalis_KB1__.RAST.CDS.2005
   MetaNetX MNXR3938

3. Phosphate acetyltransferase (PTA2), EC 2.3.1.8
   phosphate + Propanoyl-CoA → CoA + Propanoyl phosphate  (cytosol)
   Genes: Enterococcus_faecalis_KB1__.RAST.CDS.1359
   MetaNetX MNXR4501

4. Propionate kinase (PPAKr), EC 2.7.2.1
   ADP + Propanoyl phosphate ⇌ ATP + Propionate  (cytosol)
   Genes: Enterococcus_faecalis_KB1__.RAST.CDS.2292
   MetaNetX MNXR4375